Pathway: Carbapenem biosynthesis - Candidatus Brocadia pituitae
KEGG pathway bpit00332
Organism: Candidatus Brocadia pituitae (Prokaryotes > Bacteria > Planctomycetota > Brocadia)
The steps and any description are KEGG's general ones. This genome's genes are matched to them by orthology.
Class: Metabolism > Biosynthesis of other secondary metabolites

Reactions
L-Glutamate => L-Glutamyl 5-phosphate. ATP + L-Glutamate <=> ADP + L-Glutamyl 5-phosphate (R00239, EC 2.7.2.11). Catalysed by glutamate 5-kinase: BPIT_32640.
L-Glutamyl 5-phosphate => L-Glutamate 5-semialdehyde. L-Glutamate 5-semialdehyde + Orthophosphate + NADP+ <=> L-Glutamyl 5-phosphate + NADPH + H+ (R03313, EC 1.2.1.41). Catalysed by glutamate-5-semialdehyde dehydrogenase: BPIT_09760.
